Organism: Triticum aestivum
Source: MapMan bin assignment (PLAZA 5.0)

Genes assigned to this bin (3):
- TraesCS2D03G1027700
- TraesCS2A03G1085400
- TraesCS2B03G1217100

MapMan bin: External stimuli response > symbiont > symbiosis signalling pathway > NSP1-NSP2 nodulation initiation complex > component NSP1
Identifier: 26.10.1.6.1
Parent bin: External stimuli response > symbiont > symbiosis signalling pathway > NSP1-NSP2 nodulation initiation complex
